eriodictyol C-glucosylation

Organism: Panicum virgatum
Source: SwitchgrassCyc enzyme list, placed on PMN pathways by enzyme name (computationally predicted pathway/genome database)

Reaction steps:
1. (2S)-eriodictyol + a reduced [NADPH-hemoprotein reductase] + dioxygen + H+ => 2-hydroxyeriodictyol + an oxidized [NADPH-hemoprotein reductase] + H2O (EC 1.14.14.162; RXN-14077)
   no enzyme is linked to this step in the database
2. 2-hydroxyeriodictyol <=> 1-(3,4-dihydroxyphenyl)-3-(2,4,6-trihydroxyphenyl)propane-1,3-dione + H+ (RXN-14078; spontaneous)
3. UDP-α-D-glucose + 1-(3,4-dihydroxyphenyl)-3-(2,4,6-trihydroxyphenyl)propane-1,3-dione => 1-(3,4-dihydroxyphenyl)-3-(3-C-glucosyl-2,4,6-trihydroxyphenyl)propane-1,3-dione + UDP + H+ (EC 2.4.1.360; RXN-14079)
   enzyme: 1-(3,4-dihydroxyphenyl)-3-(2,4,6-trihydroxyphenyl)propane-1,3-dione 3-C-glucosyltransferase, encoded by Pavir.8KG135300, Pavir.4KG131700, Pavir.8NG090900, Pavir.4NG150000
4. 1-(3,4-dihydroxyphenyl)-3-(3-C-glucosyl-2,4,6-trihydroxyphenyl)propane-1,3-dione => isoorientin + H2O (EC 4.2.1.M14; RXN-14081)
   no enzyme is linked to this step in the database
5. 1-(3,4-dihydroxyphenyl)-3-(3-C-glucosyl-2,4,6-trihydroxyphenyl)propane-1,3-dione => orientin + H2O (EC 4.2.1.M14; RXN-14082)
   no enzyme is linked to this step in the database
   follows step 3

Genes (4): Pavir.8KG135300, Pavir.4KG131700, Pavir.8NG090900, Pavir.4NG150000

Identifier: PWY-7188
Synonyms: eriodictyol C-glucosylation
Pathway class: Flavone Biosynthesis
Linked pathways: (2S)-eriodictyol -> luteolin biosynthesis
Expected taxonomic range: Viridiplantae
Expected taxonomic range: Viridiplantae
References: PMID 17404902, 1824129, 16651765, 12026171, 11172671, 20647377, 19411659, 16494903

Summary (from the reference record of this pathway):
C-glycosides are widespread in the plant kingdom and have been shown to occur in at least 20 families of angiosperms. Moreover, they have also been found in insects and microbes [PMID 17404902] and are attributed to a broad range of biological activities. They act as antioxidants [PMID 1824129], show antimicrobial activity [PMID 16651765], facilitate mycorrhizal symbioses [PMID 12026171], screen and protect from UV and are valuable agents in preventing lipoprotein oxidation and cancer development [PMID 11172671] in humans. C-glycosideflavonoids represent the largest group of C-glycosides and are especially dominant in cereals such as maize, wheat and rice [PMID 17404902]. The special attachment of the aglycone directly to the C1 of the pyranose ring of a sugar confers high structural stability to the C-glycosides which even withstand acidic treatment. The pathway has been shown to proceed via 2-hydroxyflavanone precursors. This first committed reaction of the pathway is catalyzed by a flavanone 2-hydroxylase which hydoxylates the corresponding flavanones [PMID 20647377]. The C-glycosyltransferase only acts on the open form of the 2-hydroxyflavanones, i.e. dibenzoylmethane tautomers which are subsequently glycosylated in either the 6C or 8C position of the A ring [PMID 19411659]. In vitro experiments showed that upon acidic treatment the 2-hydroxyflavanone glucosides were dehydrated to the corresponding flavones forming a mixture of 6C and 8C-glycosylflavones. However, in planta experiments demonstrated the existence of a C-glycosylflavanone dehydratase which preferentially catalyzed the formation of 6C-glycosylflavones [PMID 19411659]. C-glycosylflavones extracted from rice revealed a pattern of β-D-glucose attached to 6C and β-D-arabinopyranose attached to 8C of the A-ring whereas in wheat the pattern was β-D-glucose in 6C and β-D-xylopyranose in the 8C position [PMID 16494903]. To date the characterized C-glycosyltransferases only act on UDP-α-D-glucose in vitro [PMID 19411659] and the question whether or not one or more C-glycosyltransferases are involved in the pathway remains to be shown. Besides orientin and isoorientin various other C-glycosylflavones in cereals are produced from either (2S)-naringenin (see C-glycosylflavone biosynthesis I) or (2S)-pinocembrin (see C-glycosylflavone biosynthesis III).
